L-lysine biosynthesis via DAP pathway in Pedobacter duraquae

Class: Amino-acid biosynthesis. Proteins placed by automatic annotation (unreviewed entries).

Sub-pathway: (S)-tetrahydrodipicolinate from L-aspartate
Step 1 of 4: aspartate kinase (EC 2.7.2.4). Genes: CLV32_3618 (A0A4R6IGR7), CLV32_1561 (A0A4R6IKW2)
  L-aspartate + ATP = 4-phospho-L-aspartate + ADP [RHEA:23776]
Step 1 of 4: aspartate kinase (EC 2.7.2.4); homoserine dehydrogenase (EC 1.1.1.3). Genes: CLV32_4119 (A0A4R6IBC1)
  L-aspartate + ATP = 4-phospho-L-aspartate + ADP [RHEA:23776]
  L-homoserine + NAD(+) = L-aspartate 4-semialdehyde + NADH + H(+) [RHEA:15757]
  L-homoserine + NADP(+) = L-aspartate 4-semialdehyde + NADPH + H(+) [RHEA:15761]
Step 2 of 4: aspartate-semialdehyde dehydrogenase (EC 1.2.1.11). Genes: asd (CLV32_4319, A0A4R6IFK3)
  L-aspartate 4-semialdehyde + phosphate + NADP(+) = 4-phospho-L-aspartate + NADPH + H(+) [RHEA:24284]
Step 3 of 4: 4-hydroxy-tetrahydrodipicolinate synthase (EC 4.3.3.7). Genes: dapA (CLV32_2075, A0A4V3C3R3)
  L-aspartate 4-semialdehyde + pyruvate = (2S,4S)-4-hydroxy-2,3,4,5-tetrahydrodipicolinate + H2O + H(+) [RHEA:34171]
Step 4 of 4: 4-hydroxy-tetrahydrodipicolinate reductase (EC 1.17.1.8). Genes: dapB (CLV32_2299, A0A4R6IMB9)
  (S)-2,3,4,5-tetrahydrodipicolinate + NADP(+) + H2O = (2S,4S)-4-hydroxy-2,3,4,5-tetrahydrodipicolinate + NADPH + H(+) [RHEA:35331]
  (S)-2,3,4,5-tetrahydrodipicolinate + NAD(+) + H2O = (2S,4S)-4-hydroxy-2,3,4,5-tetrahydrodipicolinate + NADH + H(+) [RHEA:35323]

Sub-pathway: DL-2,6-diaminopimelate from LL-2,6-diaminopimelate
Step 1 of 1: diaminopimelate epimerase (EC 5.1.1.7). Genes: dapF (CLV32_2592, A0A4R6IHN5)
  (2S,6S)-2,6-diaminopimelate = meso-2,6-diaminopimelate [RHEA:15393]

Sub-pathway: L-lysine from DL-2,6-diaminopimelate
Step 1 of 1: diaminopimelate decarboxylase (EC 4.1.1.20). Genes: lysA (CLV32_3617, A0A4R6IF76)
  meso-2,6-diaminopimelate + H(+) = L-lysine + CO2 [RHEA:15101]
